Organism: Lactuca sativa
Source: MapMan bin assignment (PLAZA 5.0)

ER export (63):
Lsat_1_v5_gn_4_164861 Lsat_1_v5_gn_6_106621 Lsat_1_v5_gn_6_4801 Lsat_1_v5_gn_5_1881 Lsat_1_v5_gn_5_45420 Lsat_1_v5_gn_1_4261 Lsat_1_v5_gn_5_5821 Lsat_1_v5_gn_5_132260 Lsat_1_v5_gn_8_87660 Lsat_1_v5_gn_4_40300 Lsat_1_v5_gn_8_166460 Lsat_1_v5_gn_7_37081 Lsat_1_v5_gn_5_109320 Lsat_1_v5_gn_9_50841 Lsat_1_v5_gn_9_110141 Lsat_1_v5_gn_6_90960 Lsat_1_v5_gn_3_82280 Lsat_1_v5_gn_9_124480 Lsat_1_v5_gn_8_6421 Lsat_1_v5_gn_2_90040 Lsat_1_v5_gn_5_142520 Lsat_1_v5_gn_3_131981 Lsat_1_v5_gn_4_35940 Lsat_1_v5_gn_5_67200 Lsat_1_v5_gn_8_49801
Lsat_1_v5_gn_7_64921 Lsat_1_v5_gn_5_112921 Lsat_1_v5_gn_4_10701 Lsat_1_v5_gn_9_122660 Lsat_1_v5_gn_9_28441 Lsat_1_v5_gn_4_56481 Lsat_1_v5_gn_6_88901 Lsat_1_v5_gn_7_10701 Lsat_1_v5_gn_3_9061 Lsat_1_v5_gn_1_71720 Lsat_1_v5_gn_8_109660 Lsat_1_v5_gn_1_12301 Lsat_1_v5_gn_7_97980 Lsat_1_v5_gn_3_51881 Lsat_1_v5_gn_5_185281 Lsat_1_v5_gn_1_116661 Lsat_1_v5_gn_4_105840 Lsat_1_v5_gn_4_12481 Lsat_1_v5_gn_9_102481 Lsat_1_v5_gn_4_32040 Lsat_1_v5_gn_7_108481 Lsat_1_v5_gn_9_43601 Lsat_1_v5_gn_2_49101 Lsat_1_v5_gn_5_28021 Lsat_1_v5_gn_6_9661
Lsat_1_v5_gn_8_93900 Lsat_1_v5_gn_9_77921 Lsat_1_v5_gn_5_130920 Lsat_1_v5_gn_6_58860 Lsat_1_v5_gn_4_170340 Lsat_1_v5_gn_8_79420 Lsat_1_v5_gn_8_48801 Lsat_1_v5_gn_3_100 Lsat_1_v5_gn_7_58720 Lsat_1_v5_gn_4_96180 Lsat_1_v5_gn_1_101701 Lsat_1_v5_gn_9_118381 Lsat_1_v5_gn_7_74660

Golgi-ER retrograde (58):
Lsat_1_v5_gn_0_34441, Lsat_1_v5_gn_1_111560, Lsat_1_v5_gn_1_113340, Lsat_1_v5_gn_1_16420, Lsat_1_v5_gn_1_22441, Lsat_1_v5_gn_1_34861, Lsat_1_v5_gn_1_35740, Lsat_1_v5_gn_1_50861, Lsat_1_v5_gn_1_58860, Lsat_1_v5_gn_1_72000, Lsat_1_v5_gn_1_86700, Lsat_1_v5_gn_2_18300, Lsat_1_v5_gn_2_24380, Lsat_1_v5_gn_2_26321, Lsat_1_v5_gn_2_46140, Lsat_1_v5_gn_2_65680, Lsat_1_v5_gn_2_82101, Lsat_1_v5_gn_2_85620, Lsat_1_v5_gn_3_17681, Lsat_1_v5_gn_3_34641, Lsat_1_v5_gn_3_66800, Lsat_1_v5_gn_4_103400, Lsat_1_v5_gn_4_116501, Lsat_1_v5_gn_4_117761, Lsat_1_v5_gn_4_127661,
Lsat_1_v5_gn_4_28660, Lsat_1_v5_gn_4_41841, Lsat_1_v5_gn_4_64481, Lsat_1_v5_gn_4_73880, Lsat_1_v5_gn_4_76761, Lsat_1_v5_gn_5_118681, Lsat_1_v5_gn_5_130021, Lsat_1_v5_gn_5_135500, Lsat_1_v5_gn_5_18780, Lsat_1_v5_gn_5_4920, Lsat_1_v5_gn_5_81680, Lsat_1_v5_gn_5_93841, Lsat_1_v5_gn_6_63001, Lsat_1_v5_gn_7_108961, Lsat_1_v5_gn_7_30301, Lsat_1_v5_gn_7_30780, Lsat_1_v5_gn_7_31180, Lsat_1_v5_gn_7_58641, Lsat_1_v5_gn_7_80861, Lsat_1_v5_gn_7_89100, Lsat_1_v5_gn_7_91001, Lsat_1_v5_gn_7_94920, Lsat_1_v5_gn_8_126200, Lsat_1_v5_gn_8_142320, Lsat_1_v5_gn_8_94381,
Lsat_1_v5_gn_9_108881, Lsat_1_v5_gn_9_117321, Lsat_1_v5_gn_9_124460, Lsat_1_v5_gn_9_43801, Lsat_1_v5_gn_9_48260, Lsat_1_v5_gn_9_49400, Lsat_1_v5_gn_9_52061, Lsat_1_v5_gn_9_73420

Post-Golgi (411):
Lsat_1_v5_gn_0_13460, Lsat_1_v5_gn_0_13620, Lsat_1_v5_gn_0_25080, Lsat_1_v5_gn_0_27881, Lsat_1_v5_gn_0_31780, Lsat_1_v5_gn_0_5121, Lsat_1_v5_gn_0_5460, Lsat_1_v5_gn_0_6780, Lsat_1_v5_gn_0_9201, Lsat_1_v5_gn_0_9321, Lsat_1_v5_gn_1_10041, Lsat_1_v5_gn_1_109780, Lsat_1_v5_gn_1_120320, Lsat_1_v5_gn_1_123601, Lsat_1_v5_gn_1_127821, Lsat_1_v5_gn_1_13680, Lsat_1_v5_gn_1_14341, Lsat_1_v5_gn_1_2440, Lsat_1_v5_gn_1_2480, Lsat_1_v5_gn_1_35300, Lsat_1_v5_gn_1_35460, Lsat_1_v5_gn_1_36301, Lsat_1_v5_gn_1_37780, Lsat_1_v5_gn_1_40641, Lsat_1_v5_gn_1_42920,
Lsat_1_v5_gn_1_43440, Lsat_1_v5_gn_1_43861, Lsat_1_v5_gn_1_51321, Lsat_1_v5_gn_1_5301, Lsat_1_v5_gn_1_53421, Lsat_1_v5_gn_1_55521, Lsat_1_v5_gn_1_55860, Lsat_1_v5_gn_1_58340, Lsat_1_v5_gn_1_64201, Lsat_1_v5_gn_1_6680, Lsat_1_v5_gn_1_69980, Lsat_1_v5_gn_1_72020, Lsat_1_v5_gn_1_72260, Lsat_1_v5_gn_1_75501, Lsat_1_v5_gn_1_77261, Lsat_1_v5_gn_1_84121, Lsat_1_v5_gn_1_90680, Lsat_1_v5_gn_2_100120, Lsat_1_v5_gn_2_103600, Lsat_1_v5_gn_2_104220, Lsat_1_v5_gn_2_104760, Lsat_1_v5_gn_2_110620, Lsat_1_v5_gn_2_111481, Lsat_1_v5_gn_2_111501, Lsat_1_v5_gn_2_115101,
Lsat_1_v5_gn_2_115380, Lsat_1_v5_gn_2_117260, Lsat_1_v5_gn_2_11981, Lsat_1_v5_gn_2_121941, Lsat_1_v5_gn_2_122321, Lsat_1_v5_gn_2_122741, Lsat_1_v5_gn_2_124121, Lsat_1_v5_gn_2_131881, Lsat_1_v5_gn_2_134160, Lsat_1_v5_gn_2_135100, Lsat_1_v5_gn_2_16661, Lsat_1_v5_gn_2_19161, Lsat_1_v5_gn_2_1961, Lsat_1_v5_gn_2_30601, Lsat_1_v5_gn_2_39201, Lsat_1_v5_gn_2_4101, Lsat_1_v5_gn_2_42301, Lsat_1_v5_gn_2_44560, Lsat_1_v5_gn_2_46200, Lsat_1_v5_gn_2_49201, Lsat_1_v5_gn_2_54080, Lsat_1_v5_gn_2_59321, Lsat_1_v5_gn_2_59580, Lsat_1_v5_gn_2_66201, Lsat_1_v5_gn_2_67800,
Lsat_1_v5_gn_2_70621, Lsat_1_v5_gn_2_71900, Lsat_1_v5_gn_2_73361, Lsat_1_v5_gn_2_73661, Lsat_1_v5_gn_2_73740, Lsat_1_v5_gn_2_74420, Lsat_1_v5_gn_2_76221, Lsat_1_v5_gn_2_79640, Lsat_1_v5_gn_2_86181, Lsat_1_v5_gn_2_89281, Lsat_1_v5_gn_2_93920, Lsat_1_v5_gn_2_96621, Lsat_1_v5_gn_2_99000, Lsat_1_v5_gn_3_104860, Lsat_1_v5_gn_3_105601, Lsat_1_v5_gn_3_111301, Lsat_1_v5_gn_3_111900, Lsat_1_v5_gn_3_116420, Lsat_1_v5_gn_3_121981, Lsat_1_v5_gn_3_123380, Lsat_1_v5_gn_3_125641, Lsat_1_v5_gn_3_126840, Lsat_1_v5_gn_3_132520, Lsat_1_v5_gn_3_133361, Lsat_1_v5_gn_3_134840,
Lsat_1_v5_gn_3_138141, Lsat_1_v5_gn_3_138600, Lsat_1_v5_gn_3_140700, Lsat_1_v5_gn_3_140981, Lsat_1_v5_gn_3_14161, Lsat_1_v5_gn_3_15780, Lsat_1_v5_gn_3_16060, Lsat_1_v5_gn_3_16840, Lsat_1_v5_gn_3_19561, Lsat_1_v5_gn_3_20441, Lsat_1_v5_gn_3_20640, Lsat_1_v5_gn_3_25480, Lsat_1_v5_gn_3_29221, Lsat_1_v5_gn_3_30180, Lsat_1_v5_gn_3_39221, Lsat_1_v5_gn_3_39980, Lsat_1_v5_gn_3_6140, Lsat_1_v5_gn_3_70401, Lsat_1_v5_gn_3_75961, Lsat_1_v5_gn_3_76040, Lsat_1_v5_gn_3_76381, Lsat_1_v5_gn_3_76401, Lsat_1_v5_gn_3_77260, Lsat_1_v5_gn_3_88401, Lsat_1_v5_gn_3_9121,
Lsat_1_v5_gn_3_92020, Lsat_1_v5_gn_3_97321, Lsat_1_v5_gn_3_99721, Lsat_1_v5_gn_3_99741, Lsat_1_v5_gn_4_103040, Lsat_1_v5_gn_4_10620, Lsat_1_v5_gn_4_110181, Lsat_1_v5_gn_4_113921, Lsat_1_v5_gn_4_117700, Lsat_1_v5_gn_4_121781, Lsat_1_v5_gn_4_132401, Lsat_1_v5_gn_4_133441, Lsat_1_v5_gn_4_135940, Lsat_1_v5_gn_4_135980, Lsat_1_v5_gn_4_13601, Lsat_1_v5_gn_4_136941, Lsat_1_v5_gn_4_138121, Lsat_1_v5_gn_4_141241, Lsat_1_v5_gn_4_150781, Lsat_1_v5_gn_4_152080, Lsat_1_v5_gn_4_1580, Lsat_1_v5_gn_4_167420, Lsat_1_v5_gn_4_169761, Lsat_1_v5_gn_4_184541, Lsat_1_v5_gn_4_185761,
Lsat_1_v5_gn_4_185780, Lsat_1_v5_gn_4_21220, Lsat_1_v5_gn_4_23420, Lsat_1_v5_gn_4_29421, Lsat_1_v5_gn_4_32941, Lsat_1_v5_gn_4_38401, Lsat_1_v5_gn_4_38961, Lsat_1_v5_gn_4_39440, Lsat_1_v5_gn_4_40140, Lsat_1_v5_gn_4_42700, Lsat_1_v5_gn_4_4520, Lsat_1_v5_gn_4_51380, Lsat_1_v5_gn_4_51520, Lsat_1_v5_gn_4_51540, Lsat_1_v5_gn_4_57281, Lsat_1_v5_gn_4_63440, Lsat_1_v5_gn_4_65600, Lsat_1_v5_gn_4_70360, Lsat_1_v5_gn_4_7040, Lsat_1_v5_gn_4_7061, Lsat_1_v5_gn_4_84620, Lsat_1_v5_gn_4_84780, Lsat_1_v5_gn_4_87600, Lsat_1_v5_gn_4_87620, Lsat_1_v5_gn_4_9281,
Lsat_1_v5_gn_4_93701, Lsat_1_v5_gn_4_94880, Lsat_1_v5_gn_4_95340, Lsat_1_v5_gn_5_100720, Lsat_1_v5_gn_5_102260, Lsat_1_v5_gn_5_103441, Lsat_1_v5_gn_5_103561, Lsat_1_v5_gn_5_104720, Lsat_1_v5_gn_5_104741, Lsat_1_v5_gn_5_109620, Lsat_1_v5_gn_5_109740, Lsat_1_v5_gn_5_118760, Lsat_1_v5_gn_5_121541, Lsat_1_v5_gn_5_124761, Lsat_1_v5_gn_5_128440, Lsat_1_v5_gn_5_128680, Lsat_1_v5_gn_5_130560, Lsat_1_v5_gn_5_130960, Lsat_1_v5_gn_5_133620, Lsat_1_v5_gn_5_136820, Lsat_1_v5_gn_5_149240, Lsat_1_v5_gn_5_151981, Lsat_1_v5_gn_5_152981, Lsat_1_v5_gn_5_168581, Lsat_1_v5_gn_5_169821,
Lsat_1_v5_gn_5_173741, Lsat_1_v5_gn_5_175420, Lsat_1_v5_gn_5_175680, Lsat_1_v5_gn_5_178480, Lsat_1_v5_gn_5_179841, Lsat_1_v5_gn_5_181681, Lsat_1_v5_gn_5_182761, Lsat_1_v5_gn_5_191001, Lsat_1_v5_gn_5_22660, Lsat_1_v5_gn_5_27361, Lsat_1_v5_gn_5_2800, Lsat_1_v5_gn_5_29520, Lsat_1_v5_gn_5_30141, Lsat_1_v5_gn_5_30220, Lsat_1_v5_gn_5_30641, Lsat_1_v5_gn_5_34661, Lsat_1_v5_gn_5_37660, Lsat_1_v5_gn_5_39901, Lsat_1_v5_gn_5_45441, Lsat_1_v5_gn_5_4720, Lsat_1_v5_gn_5_48640, Lsat_1_v5_gn_5_55720, Lsat_1_v5_gn_5_55740, Lsat_1_v5_gn_5_61200, Lsat_1_v5_gn_5_68141,
Lsat_1_v5_gn_5_6881, Lsat_1_v5_gn_5_72000, Lsat_1_v5_gn_5_72680, Lsat_1_v5_gn_5_78880, Lsat_1_v5_gn_5_81640, Lsat_1_v5_gn_5_84680, Lsat_1_v5_gn_5_91400, Lsat_1_v5_gn_5_91980, Lsat_1_v5_gn_5_99821, Lsat_1_v5_gn_6_101001, Lsat_1_v5_gn_6_105381, Lsat_1_v5_gn_6_106460, Lsat_1_v5_gn_6_109140, Lsat_1_v5_gn_6_109860, Lsat_1_v5_gn_6_115440, Lsat_1_v5_gn_6_116500, Lsat_1_v5_gn_6_117920, Lsat_1_v5_gn_6_14820, Lsat_1_v5_gn_6_15600, Lsat_1_v5_gn_6_17021, Lsat_1_v5_gn_6_18541, Lsat_1_v5_gn_6_19560, Lsat_1_v5_gn_6_20721, Lsat_1_v5_gn_6_21360, Lsat_1_v5_gn_6_25621,
Lsat_1_v5_gn_6_28421, Lsat_1_v5_gn_6_29461, Lsat_1_v5_gn_6_30420, Lsat_1_v5_gn_6_31701, Lsat_1_v5_gn_6_31881, Lsat_1_v5_gn_6_32460, Lsat_1_v5_gn_6_33820, Lsat_1_v5_gn_6_33900, Lsat_1_v5_gn_6_3421, Lsat_1_v5_gn_6_38481, Lsat_1_v5_gn_6_39960, Lsat_1_v5_gn_6_42101, Lsat_1_v5_gn_6_42140, Lsat_1_v5_gn_6_42741, Lsat_1_v5_gn_6_45780, Lsat_1_v5_gn_6_5441, Lsat_1_v5_gn_6_61121, Lsat_1_v5_gn_6_66241, Lsat_1_v5_gn_6_69140, Lsat_1_v5_gn_6_74320, Lsat_1_v5_gn_6_77000, Lsat_1_v5_gn_6_78421, Lsat_1_v5_gn_6_78461, Lsat_1_v5_gn_6_79321, Lsat_1_v5_gn_6_80301,
Lsat_1_v5_gn_6_86320, Lsat_1_v5_gn_6_88940, Lsat_1_v5_gn_6_94081, Lsat_1_v5_gn_6_95781, Lsat_1_v5_gn_6_97301, Lsat_1_v5_gn_7_105121, Lsat_1_v5_gn_7_105721, Lsat_1_v5_gn_7_106420, Lsat_1_v5_gn_7_108921, Lsat_1_v5_gn_7_115581, Lsat_1_v5_gn_7_19001, Lsat_1_v5_gn_7_19041, Lsat_1_v5_gn_7_21900, Lsat_1_v5_gn_7_27180, Lsat_1_v5_gn_7_27500, Lsat_1_v5_gn_7_35621, Lsat_1_v5_gn_7_40741, Lsat_1_v5_gn_7_43121, Lsat_1_v5_gn_7_44181, Lsat_1_v5_gn_7_48340, Lsat_1_v5_gn_7_56320, Lsat_1_v5_gn_7_56381, Lsat_1_v5_gn_7_6521, Lsat_1_v5_gn_7_68120, Lsat_1_v5_gn_7_69840,
Lsat_1_v5_gn_7_7460, Lsat_1_v5_gn_7_75481, Lsat_1_v5_gn_7_7561, Lsat_1_v5_gn_7_77041, Lsat_1_v5_gn_7_80480, Lsat_1_v5_gn_7_85180, Lsat_1_v5_gn_7_85200, Lsat_1_v5_gn_7_89260, Lsat_1_v5_gn_7_98920, Lsat_1_v5_gn_8_103460, Lsat_1_v5_gn_8_105180, Lsat_1_v5_gn_8_110480, Lsat_1_v5_gn_8_112480, Lsat_1_v5_gn_8_114080, Lsat_1_v5_gn_8_11660, Lsat_1_v5_gn_8_119540, Lsat_1_v5_gn_8_121921, Lsat_1_v5_gn_8_123161, Lsat_1_v5_gn_8_12440, Lsat_1_v5_gn_8_12740, Lsat_1_v5_gn_8_128461, Lsat_1_v5_gn_8_131781, Lsat_1_v5_gn_8_13220, Lsat_1_v5_gn_8_13281, Lsat_1_v5_gn_8_136300,
Lsat_1_v5_gn_8_137481, Lsat_1_v5_gn_8_14060, Lsat_1_v5_gn_8_14200, Lsat_1_v5_gn_8_142400, Lsat_1_v5_gn_8_144040, Lsat_1_v5_gn_8_145181, Lsat_1_v5_gn_8_14561, Lsat_1_v5_gn_8_146460, Lsat_1_v5_gn_8_147101, Lsat_1_v5_gn_8_150420, Lsat_1_v5_gn_8_150641, Lsat_1_v5_gn_8_152881, Lsat_1_v5_gn_8_15420, Lsat_1_v5_gn_8_154661, Lsat_1_v5_gn_8_18500, Lsat_1_v5_gn_8_23200, Lsat_1_v5_gn_8_29480, Lsat_1_v5_gn_8_30560, Lsat_1_v5_gn_8_31621, Lsat_1_v5_gn_8_31680, Lsat_1_v5_gn_8_34501, Lsat_1_v5_gn_8_44300, Lsat_1_v5_gn_8_47381, Lsat_1_v5_gn_8_5280, Lsat_1_v5_gn_8_54080,
Lsat_1_v5_gn_8_62261, Lsat_1_v5_gn_8_62521, Lsat_1_v5_gn_8_63421, Lsat_1_v5_gn_8_66480, Lsat_1_v5_gn_8_69981, Lsat_1_v5_gn_8_72560, Lsat_1_v5_gn_8_75620, Lsat_1_v5_gn_8_77601, Lsat_1_v5_gn_8_83661, Lsat_1_v5_gn_8_84620, Lsat_1_v5_gn_8_87740, Lsat_1_v5_gn_8_88280, Lsat_1_v5_gn_8_88580, Lsat_1_v5_gn_8_90080, Lsat_1_v5_gn_8_94641, Lsat_1_v5_gn_8_95360, Lsat_1_v5_gn_8_95400, Lsat_1_v5_gn_8_96840, Lsat_1_v5_gn_8_98661, Lsat_1_v5_gn_9_102961, Lsat_1_v5_gn_9_103180, Lsat_1_v5_gn_9_104540, Lsat_1_v5_gn_9_105400, Lsat_1_v5_gn_9_107141, Lsat_1_v5_gn_9_111201,
Lsat_1_v5_gn_9_111780, Lsat_1_v5_gn_9_116960, Lsat_1_v5_gn_9_121780, Lsat_1_v5_gn_9_123001, Lsat_1_v5_gn_9_12601, Lsat_1_v5_gn_9_12660, Lsat_1_v5_gn_9_15761, Lsat_1_v5_gn_9_16801, Lsat_1_v5_gn_9_17261, Lsat_1_v5_gn_9_22100, Lsat_1_v5_gn_9_24221, Lsat_1_v5_gn_9_27941, Lsat_1_v5_gn_9_28281, Lsat_1_v5_gn_9_31560, Lsat_1_v5_gn_9_33780, Lsat_1_v5_gn_9_35340, Lsat_1_v5_gn_9_38760, Lsat_1_v5_gn_9_39661, Lsat_1_v5_gn_9_47381, Lsat_1_v5_gn_9_50640, Lsat_1_v5_gn_9_58001, Lsat_1_v5_gn_9_58641, Lsat_1_v5_gn_9_60660, Lsat_1_v5_gn_9_62220, Lsat_1_v5_gn_9_62861,
Lsat_1_v5_gn_9_66141, Lsat_1_v5_gn_9_67980, Lsat_1_v5_gn_9_68561, Lsat_1_v5_gn_9_70141, Lsat_1_v5_gn_9_77820, Lsat_1_v5_gn_9_81860, Lsat_1_v5_gn_9_90020, Lsat_1_v5_gn_9_90800, Lsat_1_v5_gn_9_95861, Lsat_1_v5_gn_9_98601, Lsat_1_v5_gn_9_99900

Endocytic (94):
Lsat_1_v5_gn_0_1260 Lsat_1_v5_gn_0_21121 Lsat_1_v5_gn_0_39480 Lsat_1_v5_gn_0_42020 Lsat_1_v5_gn_0_42440 Lsat_1_v5_gn_0_45981 Lsat_1_v5_gn_0_7500 Lsat_1_v5_gn_1_113880 Lsat_1_v5_gn_1_16380 Lsat_1_v5_gn_1_35161 Lsat_1_v5_gn_1_36520 Lsat_1_v5_gn_1_44040 Lsat_1_v5_gn_1_4741 Lsat_1_v5_gn_1_49720 Lsat_1_v5_gn_1_61700 Lsat_1_v5_gn_1_62640 Lsat_1_v5_gn_1_64020 Lsat_1_v5_gn_1_77960 Lsat_1_v5_gn_1_78060 Lsat_1_v5_gn_1_88440 Lsat_1_v5_gn_1_90081 Lsat_1_v5_gn_1_9041 Lsat_1_v5_gn_2_100520 Lsat_1_v5_gn_2_102821 Lsat_1_v5_gn_2_105880
Lsat_1_v5_gn_2_125620 Lsat_1_v5_gn_2_135140 Lsat_1_v5_gn_2_33321 Lsat_1_v5_gn_2_74980 Lsat_1_v5_gn_2_88881 Lsat_1_v5_gn_2_9160 Lsat_1_v5_gn_3_109540 Lsat_1_v5_gn_3_25820 Lsat_1_v5_gn_3_44001 Lsat_1_v5_gn_3_72021 Lsat_1_v5_gn_3_72040 Lsat_1_v5_gn_3_9081 Lsat_1_v5_gn_4_102360 Lsat_1_v5_gn_4_135361 Lsat_1_v5_gn_4_15461 Lsat_1_v5_gn_4_173980 Lsat_1_v5_gn_4_174040 Lsat_1_v5_gn_4_18540 Lsat_1_v5_gn_4_29921 Lsat_1_v5_gn_4_38601 Lsat_1_v5_gn_4_5661 Lsat_1_v5_gn_4_65440 Lsat_1_v5_gn_4_96201 Lsat_1_v5_gn_5_141241 Lsat_1_v5_gn_5_141861
Lsat_1_v5_gn_5_165621 Lsat_1_v5_gn_5_175460 Lsat_1_v5_gn_5_33420 Lsat_1_v5_gn_5_53700 Lsat_1_v5_gn_5_63960 Lsat_1_v5_gn_5_70341 Lsat_1_v5_gn_6_103501 Lsat_1_v5_gn_6_113321 Lsat_1_v5_gn_6_20460 Lsat_1_v5_gn_6_20521 Lsat_1_v5_gn_6_20540 Lsat_1_v5_gn_6_20560 Lsat_1_v5_gn_6_20580 Lsat_1_v5_gn_6_20641 Lsat_1_v5_gn_6_28160 Lsat_1_v5_gn_6_44161 Lsat_1_v5_gn_6_66140 Lsat_1_v5_gn_6_7580 Lsat_1_v5_gn_7_109480 Lsat_1_v5_gn_7_114561 Lsat_1_v5_gn_7_12560 Lsat_1_v5_gn_7_14621 Lsat_1_v5_gn_7_31280 Lsat_1_v5_gn_7_33820 Lsat_1_v5_gn_7_39321
Lsat_1_v5_gn_7_46580 Lsat_1_v5_gn_8_118661 Lsat_1_v5_gn_8_128681 Lsat_1_v5_gn_8_13180 Lsat_1_v5_gn_8_144760 Lsat_1_v5_gn_8_38921 Lsat_1_v5_gn_8_39240 Lsat_1_v5_gn_8_41260 Lsat_1_v5_gn_8_41561 Lsat_1_v5_gn_8_720 Lsat_1_v5_gn_8_88000 Lsat_1_v5_gn_8_95460 Lsat_1_v5_gn_9_15400 Lsat_1_v5_gn_9_38121 Lsat_1_v5_gn_9_47621 Lsat_1_v5_gn_9_49421 Lsat_1_v5_gn_9_8340 Lsat_1_v5_gn_9_90720 Lsat_1_v5_gn_9_93260

Exocytic (59):
Lsat_1_v5_gn_1_125001, Lsat_1_v5_gn_2_111280, Lsat_1_v5_gn_1_125081, Lsat_1_v5_gn_2_115581, Lsat_1_v5_gn_3_98040, Lsat_1_v5_gn_3_53181, Lsat_1_v5_gn_8_131521, Lsat_1_v5_gn_1_37860, Lsat_1_v5_gn_5_62221, Lsat_1_v5_gn_8_21741, Lsat_1_v5_gn_3_138540, Lsat_1_v5_gn_7_71861, Lsat_1_v5_gn_5_174161, Lsat_1_v5_gn_4_70280, Lsat_1_v5_gn_7_55800, Lsat_1_v5_gn_6_35461, Lsat_1_v5_gn_8_67041, Lsat_1_v5_gn_0_3521, Lsat_1_v5_gn_4_122980, Lsat_1_v5_gn_2_87721, Lsat_1_v5_gn_1_19460, Lsat_1_v5_gn_7_54500, Lsat_1_v5_gn_8_117740, Lsat_1_v5_gn_1_24441, Lsat_1_v5_gn_7_3960,
Lsat_1_v5_gn_8_146581, Lsat_1_v5_gn_8_160721, Lsat_1_v5_gn_4_172461, Lsat_1_v5_gn_4_88620, Lsat_1_v5_gn_4_80320, Lsat_1_v5_gn_8_146081, Lsat_1_v5_gn_3_97401, Lsat_1_v5_gn_3_21001, Lsat_1_v5_gn_2_78240, Lsat_1_v5_gn_5_137500, Lsat_1_v5_gn_6_72960, Lsat_1_v5_gn_5_13681, Lsat_1_v5_gn_4_56060, Lsat_1_v5_gn_8_163840, Lsat_1_v5_gn_7_51480, Lsat_1_v5_gn_5_157741, Lsat_1_v5_gn_5_167281, Lsat_1_v5_gn_9_14701, Lsat_1_v5_gn_8_147260, Lsat_1_v5_gn_6_17720, Lsat_1_v5_gn_7_19881, Lsat_1_v5_gn_7_25041, Lsat_1_v5_gn_1_46441, Lsat_1_v5_gn_4_92560, Lsat_1_v5_gn_5_135860,
Lsat_1_v5_gn_4_122960, Lsat_1_v5_gn_7_65220, Lsat_1_v5_gn_1_32281, Lsat_1_v5_gn_3_39341, Lsat_1_v5_gn_6_100921, Lsat_1_v5_gn_2_113061, Lsat_1_v5_gn_9_51101, Lsat_1_v5_gn_8_141481, Lsat_1_v5_gn_4_5840

MapMan bin: Vesicle trafficking
Identifier: 22
Child terms with annotated genes: Vesicle trafficking > ER export trafficking (63); Vesicle trafficking > Golgi-ER retrograde trafficking (58); Vesicle trafficking > post-Golgi trafficking (411); Vesicle trafficking > endocytic trafficking (94); Vesicle trafficking > exocytic trafficking (59)
